# Lipid metabolism > sphingolipid biosynthesis > ceramide synthase (LOH)

Organism: Coffea canephora
Source: MapMan bin assignment (PLAZA 5.0)

Genes assigned to this bin (3):
- Cc02_g18800
- Cc04_g07950
- Cc11_g11210

Identifier: 5.4.6
Parent bin: Lipid metabolism > sphingolipid biosynthesis
